Protein biosynthesis > organelle machinery > plastidial ribosome > small ribosomal subunit proteome > component psRPS19
Aquilegia oxysepala, MapMan bin assignment (PLAZA 5.0)

Identifier: 17.7.2.2.19
Parent bin: Protein biosynthesis > organelle machinery > plastidial ribosome > small ribosomal subunit proteome

Genes assigned to this bin (1):
- Aqoxy3G00098
